Coenzyme A biosynthesis in Peptoniphilus harei ACS-146-V-Sch2b

Class: Cofactor biosynthesis. Proteins placed by automatic annotation (unreviewed entries).

Sub-pathway: CoA from (R)-pantothenate
Step 1 of 5: pantothenate kinase (EC 2.7.1.33). Genes: coaX (HMPREF9286_1524, E4KYA9), coaX (HMPREF9286_0296, E4L0T8)
  (R)-pantothenate + ATP = (R)-4'-phosphopantothenate + ADP + H(+) [RHEA:16373]
Step 3 of 5: phosphopantothenoylcysteine decarboxylase (EC 4.1.1.36); phosphopantothenate--cysteine ligase (CTP) (EC 6.3.2.5). Genes: coaBC (HMPREF9286_0715, E4KYZ7)
  N-[(R)-4-phosphopantothenoyl]-L-cysteine + H(+) = (R)-4'-phosphopantetheine + CO2 [RHEA:16793]
  (R)-4'-phosphopantothenate + L-cysteine + CTP = N-[(R)-4-phosphopantothenoyl]-L-cysteine + CMP + diphosphate + H(+) [RHEA:19397]
Step 4 of 5: pantetheine-phosphate adenylyltransferase (EC 2.7.7.3). Genes: coaD (HMPREF9286_0021, E4KXC8)
  (R)-4'-phosphopantetheine + ATP + H(+) = 3'-dephospho-CoA + diphosphate [RHEA:19801]
